L-valine biosynthesis in Seongchinamella sediminis

Class: Amino-acid biosynthesis. Proteins placed by automatic annotation (unreviewed entries).

Sub-pathway: L-valine from pyruvate
Step 1 of 4: acetolactate synthase (EC 2.2.1.6). Genes: DWB85_12990 (A0A3L7DY30), ilvN (DWB85_12995, A0A3L7DZL3)
  2 pyruvate + H(+) = (2S)-2-acetolactate + CO2 [RHEA:25249]
Step 2 of 4: ketol-acid reductoisomerase (NADP(+)) (EC 1.1.1.86); ketol-acid reductoisomerase [NAD(P)(+)] (EC 1.1.1.383). Genes: ilvC (DWB85_13000, A0A3L7DZY7)
  (2R)-2,3-dihydroxy-3-methylbutanoate + NADP(+) = (2S)-2-acetolactate + NADPH + H(+) [RHEA:22068]
  (2R,3R)-2,3-dihydroxy-3-methylpentanoate + NADP(+) = (S)-2-ethyl-2-hydroxy-3-oxobutanoate + NADPH + H(+) [RHEA:13493]
Step 3 of 4: dihydroxy-acid dehydratase (EC 4.2.1.9). Genes: ilvD (DWB85_07770, A0A3L7DZ52)
  (2R)-2,3-dihydroxy-3-methylbutanoate = 3-methyl-2-oxobutanoate + H2O [RHEA:24809]
  (2R,3R)-2,3-dihydroxy-3-methylpentanoate = (S)-3-methyl-2-oxopentanoate + H2O [RHEA:27694]
Step 3 of 4: dihydroxy-acid dehydratase (EC 4.2.1.9). Genes: ilvD (DWB85_09290, A0A3L7DX27), ilvD (DWB85_08310, A0A3L7DXH8)
  (2R,3R)-2,3-dihydroxy-3-methylpentanoate = (S)-3-methyl-2-oxopentanoate + H2O [RHEA:27694]
  (2R)-2,3-dihydroxy-3-methylbutanoate = 3-methyl-2-oxobutanoate + H2O [RHEA:24809]
Step 4 of 4: branched-chain-amino-acid transaminase (EC 2.6.1.42). Genes: DWB85_02300 (A0A3L7E3B6)
  L-valine + 2-oxoglutarate = 3-methyl-2-oxobutanoate + L-glutamate [RHEA:24813]
  L-isoleucine + 2-oxoglutarate = (S)-3-methyl-2-oxopentanoate + L-glutamate [RHEA:24801]
  L-leucine + 2-oxoglutarate = 4-methyl-2-oxopentanoate + L-glutamate [RHEA:18321]
